A KEGG organism pathway
Organism: Nitratidesulfovibrio vulgaris Miyazaki F (Prokaryotes > Bacteria > Thermodesulfobacteriota > Nitratidesulfovibrio)
The steps and any description are KEGG's general ones. This genome's genes are matched to them by orthology.

Reactions:
* 5-Hydroxy-L-tryptophan => Serotonin. 5-Hydroxy-L-tryptophan <=> Serotonin + CO2 (R02701, EC 4.1.1.28). Catalysed by aromatic-L-amino-acid/L-tryptophan decarboxylase: DvMF_2916.
* L-Tryptophan => Tryptamine. L-Tryptophan <=> Tryptamine + CO2 (R00685, EC 4.1.1.105, 4.1.1.28). Catalysed by aromatic-L-amino-acid/L-tryptophan decarboxylase: DvMF_2916.
* 3-Hydroxyanthranilate => Cinnavalininate. 2 3-Hydroxyanthranilate + 4 Oxygen <=> Cinnavalininate + 2 Superoxide + 2 Hydrogen peroxide + 2 H+ (R02670, EC 1.11.1.6). Catalysed by catalase: DvMF_1242.
* Indolepyruvate => Indole-3-acetaldehyde. Indolepyruvate <=> Indole-3-acetaldehyde + CO2 (R01974, EC 4.1.1.74). Catalysed by indolepyruvate decarboxylase: DvMF_0027.
* Indole-3-acetaldehyde => Indole-3-acetate. Indole-3-acetaldehyde + NAD+ + H2O <=> Indole-3-acetate + NADH + H+ (R02678, EC 1.2.1.3). Catalysed by aldehyde dehydrogenase (NAD+): DvMF_2633.
* 2-Oxoadipate => Glutaryl-CoA. 2-Oxoadipate + CoA + NAD+ <=> Glutaryl-CoA + CO2 + NADH + H+ (R01933, EC 1.2.1.-). Catalysed by dihydrolipoyl dehydrogenase: DvMF_0222.
* 5-Hydroxykynurenine => 5-Hydroxykynurenamine. 5-Hydroxykynurenamine + CO2 <=> 5-Hydroxykynurenine (R04909, EC 4.1.1.28). Catalysed by aromatic-L-amino-acid/L-tryptophan decarboxylase: DvMF_2916.
* 5-Hydroxyindoleacetaldehyde => 5-Hydroxyindoleacetate. 5-Hydroxyindoleacetaldehyde + NAD+ + H2O <=> 5-Hydroxyindoleacetate + H+ + NADH (R04903, EC 1.2.1.3). Catalysed by aldehyde dehydrogenase (NAD+): DvMF_2633.

The pathway described above: Tryptophan metabolism - Nitratidesulfovibrio vulgaris Miyazaki F
KEGG pathway dvm00380
Class: Metabolism > Amino acid metabolism
